Steroid biosynthesis in Nasonia vitripennis
Subsystem of Path2Models BMID000000141011, a genome-scale metabolic model of Nasonia vitripennis. It holds 10 reactions and 3 genes.
The model assigns no subsystems; reactions are grouped by the KEGG pathway of their KEGG reaction, so a group may be only a fragment of its pathway. Arrows are two-way because the pipeline did not curate directions.

1. R07493, EC 1.3.1.72
   H(+) + 24-methylenecholesterol + NADPH <=> campesterol + NADP(+)  (intracellular)
   Genes: LOC100123384

2. cholesterol:NADP+ Delta24-oxidoreductase, EC 1.3.1.72
   H(+) + NADPH + desmosterol <=> cholesterol + NADP(+)  (intracellular)
   Genes: LOC100123384

3. Acyl-CoA:cholesterol O-acyltransferase, EC 2.3.1.26
   cholesterol + acyl-CoA <=> CoA + cholesterol ester  (intracellular)
   Genes: LOC100122384

4. R07507, EC 1.3.1.72
   H(+) + NADPH + 7-dehydrodesmosterol <=> NADP(+) + cholesta-5,7-dien-3beta-ol  (intracellular)
   Genes: LOC100123384

5. lanosterol D24-reductase, EC 1.3.1.72
   H(+) + NADPH + 5alpha-cholesta-7,24-dien-3beta-ol <=> NADP(+) + 5alpha-cholest-7-en-3beta-ol  (intracellular)
   Genes: LOC100123384

6. R07498, EC 1.3.1.72
   H(+) + zymosterol + NADPH <=> 5alpha-cholest-8-en-3beta-ol + NADP(+)  (intracellular)
   Genes: LOC100123384

7. R07499, EC 1.3.1.72
   H(+) + NADPH + 14-demethyllanosterol <=> NADP(+) + 4,4-dimethyl-5α-cholesta-8-en-3-β-ol  (intracellular)
   Genes: LOC100123384

8. R07488, EC 1.3.1.70, 1.3.1.72
   H(+) + isofucosterol + NADPH <=> sitosterol + NADP(+)  (intracellular)
   Genes: LOC100123384

9. lanosterol delta24-reductase, EC 1.3.1.72
   H(+) + lanosterol + NADPH <=> 24,25-dihydrolanosterol + NADP(+)  (intracellular)
   Genes: LOC100123384

10. R07509, EC 1.14.13.72
   4 H2O + 4α-carboxy-4β-methyl-5α-cholesta-8,24-dien-3β-ol + 3 NADP(+) <=> 2 H(+) + 3 dioxygen + 3 NADPH + 14-demethyllanosterol  (intracellular)
   Genes: LOC100121216

Genes: LOC100123384, LOC100121216, LOC100122384